Organism: Odocoileus virginianus. Proteins placed by automatic annotation (unreviewed entries).

Sub-pathway: malonyl-CoA from acetyl-CoA
Step 1 of 1: acetyl-CoA carboxylase (EC 6.4.1.2). Genes: ACACB (A0A6J0YM73)
  hydrogencarbonate + acetyl-CoA + ATP = malonyl-CoA + ADP + phosphate + H(+) [RHEA:11308]

Pathway: malonyl-CoA biosynthesis (lipid metabolism) in Odocoileus virginianus.
